Folate biosynthesis in Corynebacterium afermentans subsp. lipophilum
Subsystem of 144184.3 (emmamglass/ProbioticsAndWomensHealth), a genome-scale metabolic model of Corynebacterium afermentans subsp. lipophilum. It holds 12 reactions and 15 genes.
The model file names no subsystems; reactions are grouped by the subsystem or pathway that their identifiers have in BiGG, VMH, KEGG or MetaCyc, so a group may be only a fragment of its pathway.
Gene identifiers with a prefix, such as rha:RHA1_ro06665, appear to be sequence matches in KEGG and can belong to other species.

1. Aminodeoxychorismate Synthase (rxn20499_c), EC 2.6.1.85
   L-Glutamine + Chorismate ⇌ ADC + L-Glutamate  (cytosol)
   Genes: rha:RHA1_ro06665 or acry:AC20117_02905 or cvt:B843_01220 or cuv:CUREI_07675

2. 7,8-dihydrofolate synthetase (rxn19488_c), EC 6.3.2.12, 6.3.2.17
   ATP + L-Glutamate + Dihydropteroate → ADP + Phosphate + H+ + Dihydrofolate  (cytosol)
   Genes: cuv:CUREI_08870

3. Aminodeoxychorismate Lyase (rxn19071_c), EC 4.1.3.38
   ADC → Pyruvate + H+ + ABEE  (cytosol)
   Genes: cuv:CUREI_09510

4. (2-amino-4-hydroxy-7,8-dihydropteridin-6-yl)methyl-diphosphate:4-aminobenzoate 2-amino-4-hydroxydihydropteridine-6-methenyltransferase (rxn30380_c), EC 2.5.1.15
   ABEE + 2-Amino-4-hydroxy-6-hydroxymethyl-7-8-dihydropteridinediphosphate → Dihydropteroate + PPi  (cytosol)
   Genes: cuv:CUREI_04705 or cuv:CUREI_09795

5. 2-Amino-4-hydroxy-6-hydroxymethyl-7,8-dihydropteridine:4- (rxn30369_c), EC 2.5.1.15
   ABEE + 6-hydroxymethyl dihydropterin ⇌ H2O + Dihydropteroate  (cytosol)
   Genes: cuv:CUREI_04705 or cuv:CUREI_09795

6. Gtp 8,9-Hydrolase (rxn00302_c), EC 3.5.4.16
   H2O + GTP → Formamidopyrimidine nucleoside triphosphate + H+  (cytosol)
   Genes: lhf:JCM16775_0489 or cuv:CUREI_09800

7. Formamidopyrimidine Nucleoside Triphosphate Amidohydrolase (rxn03419_c), EC 3.5.4.16
   H2O + Formamidopyrimidine nucleoside triphosphate ⇌ 2,5-Diaminopyrimidine nucleoside triphosphate + Formate + H+  (cytosol)
   Genes: lhf:JCM16775_0489 or cuv:CUREI_09800

8. 2,5-Diaminopyrimidine Nucleoside Triphosphate Mutase (rxn03421_c), EC 3.5.4.16
   2,5-Diaminopyrimidine nucleoside triphosphate ⇌ 2,5-Diamino-6-(5'-triphosphoryl-3',4'-trihydroxy-2'-oxopentyl)- amino-4-oxopyrimidine  (cytosol)
   Genes: lhf:JCM16775_0489 or cuv:CUREI_09800

9. 2-Amino-4-Hydroxy-6-(Erythro-1,2,3-Trihydroxypropyl) Dihydropteridine Triphosphate Hydrolase (rxn03174_c), EC 3.5.4.16
   2,5-Diamino-6-(5'-triphosphoryl-3',4'-trihydroxy-2'-oxopentyl)- amino-4-oxopyrimidine → H2O + 7,8-Dihydroneopterin 3'-triphosphate  (cytosol)
   Genes: lhf:JCM16775_0489 or cuv:CUREI_09800

10. 2-Amino-4-Hydroxy-6-(Erythro-1,2,3-Trihydroxypropyl) Dihydropteridine Triphosphate Phosphohydrolase (Alkaline Optimum) (rxn03167_c), EC 3.1.3.1
   7,8-Dihydroneopterin 3'-triphosphate + 3 H2O → 3 Phosphate + 2 H+ + Dihydroneopterin  (cytosol)
   Genes: cgv:CGLAU_00795 or cii:CIMIT_05410 or cuv:CUREI_00555

11. Dihydroneopterin Aldolase (rxn30368_c), EC 4.1.2.25
   Dihydroneopterin ⇌ Glycolaldehyde + 6-hydroxymethyl dihydropterin  (cytosol)
   Genes: cuv:CUREI_09790

12. 2-amino-4-hydroxy-6-hydroxymethyldihydropteridine diphosphokinase (rxn30396_c), EC 2.7.6.3
   ATP + 6-hydroxymethyl dihydropterin ⇌ AMP + 2 H+ + 2-Amino-4-hydroxy-6-hydroxymethyl-7-8-dihydropteridinediphosphate  (cytosol)
   Genes: cuv:CUREI_09785

Genes: cuv:CUREI_09790, cuv:CUREI_04705, cuv:CUREI_09795, rha:RHA1_ro06665, acry:AC20117_02905, cvt:B843_01220, cuv:CUREI_07675, cgv:CGLAU_00795, cii:CIMIT_05410, cuv:CUREI_00555, lhf:JCM16775_0489, cuv:CUREI_09800, cuv:CUREI_09785, cuv:CUREI_09510, cuv:CUREI_08870